Isopentenyl diphosphate biosynthesis via mevalonate pathway in Genlisea aurea

Class: Isoprenoid biosynthesis. Proteins placed by automatic annotation (unreviewed entries).

Sub-pathway: isopentenyl diphosphate from (R)-mevalonate
Step 1 of 3: mevalonate kinase (EC 2.7.1.36). Genes: M569_02495 (S8EHS8)
  (R)-mevalonate + ATP = (R)-5-phosphomevalonate + ADP + H(+) [RHEA:17065]
